Organism: Triticum turgidum
Source: MapMan bin assignment (PLAZA 5.0)

Component (16):
TRITD1Av1G192280, TRITD1Bv1G223720, TRITD1Bv1G223640, TRITD7Bv1G221330, TRITD1Bv1G223790, TRITD7Bv1G142740, TRITD1Bv1G223630, TRITD7Av1G182030, TRITD1Av1G225920, TRITD1Av1G225930, TRITD1Bv1G182760, TRITD7Av1G269170, TRITD3Bv1G279400, TRITD1Av1G225860, TRITD1Bv1G223690, TRITD1Av1G225990

E2 component Ubc32 (2):
TRITD4Av1G061990, TRITD4Bv1G114330

E2 component Ubc33/34 (2):
TRITD7Av1G049850, TRITD7Bv1G023420

MapMan bin: Protein homeostasis > ubiquitin-proteasome system > N-degron pathways > Ac/N-degron pathway > Doa10 E3 ubiquitin ligase complex
Identifier: 19.2.1.1.1
Parent bin: Protein homeostasis > ubiquitin-proteasome system > N-degron pathways > Ac/N-degron pathway
Child terms with annotated genes: Protein homeostasis > ubiquitin-proteasome system > N-degron pathways > Ac/N-degron pathway > Doa10 E3 ubiquitin ligase complex > E3 ubiquitin ligase component Doa10 (16); Protein homeostasis > ubiquitin-proteasome system > N-degron pathways > Ac/N-degron pathway > Doa10 E3 ubiquitin ligase complex > E2 ubiquitin-conjugating component Ubc32 (2); Protein homeostasis > ubiquitin-proteasome system > N-degron pathways > Ac/N-degron pathway > Doa10 E3 ubiquitin ligase complex > E2 ubiquitin-conjugating component Ubc33/34 (2)
